# Homologous recombination - Thermosediminibacter oceani
KEGG pathway toc03440
Organism: Thermosediminibacter oceani (Prokaryotes > Bacteria > Clostridia > Thermosediminibacter)
Derived from the reference map by orthology, which does not show that the pathway is active here.
Class: Genetic Information Processing > Replication and repair

Genes:
Toce_1366: single-stranded-DNA-specific exonuclease RecJ [K07462; EC 3.1.-.-]
Toce_2256: single-strand binding protein [K03111]
Toce_0004: DNA replication and repair protein RecF [K03629]
Toce_0924: DNA repair protein RecO [K03584]
Toce_2146: DNA replication and repair protein RecR [K06187]
Toce_1215: RecA protein [K03553]
Toce_1653: DNA polymerase I [K02335; EC 2.7.7.7]
Toce_1381: Holliday junction DNA helicase RuvA [K03550]
Toce_1380: Holliday junction DNA helicase subunit RuvB [K03551; EC 5.6.2.4]
Toce_1382: crossover junction endodeoxyribonuclease RuvC [K01159; EC 3.1.21.10]
Toce_1038: ATP-dependent DNA helicase RecG [K03655; EC 5.6.2.4]
Toce_0373: helicase, RecD/TraA family [K03581; EC 3.1.11.5]
Toce_0868: DNA polymerase III catalytic subunit, DnaE type [K02337; EC 2.7.7.7]
Toce_0096: DNA polymerase III, alpha subunit [K02337; EC 2.7.7.7]
Toce_1242: DNA polymerase III catalytic subunit, PolC type [K03763; EC 2.7.7.7]
Toce_0002: DNA polymerase III, beta subunit [K02338; EC 2.7.7.7]
Toce_2148: DNA polymerase III, subunits gamma and tau [K02343; EC 2.7.7.7]
Toce_0896: DNA polymerase III, delta subunit [K02340; EC 2.7.7.7]
Toce_0014: DNA polymerase III gamma/tau subunits [K02341; EC 2.7.7.7]
Toce_1025: transcriptional regulator, TrmB [K04066; EC 5.6.2.4]
